# Alpha/Beta T-Cell Lymphopenia with Gamma/Delta T-Cell Expansion, Severe Cytomegalovirus Infection, and Autoimmunity

Organism: Mus musculus
Source: Rat Genome Database disease ontology annotations
Evidence codes: ISO sequence orthology

Genes annotated directly (1):
- Rag1 (recombination activating 1): ISO from CTD; ISO from OMIM; ISO from ClinVar PMID:10891452

Identifier: DOID:9005774
Synonyms: COMBINED IMMUNODEFICIENCY DUE TO PARTIAL RAG1 DEFICIENCY
Parent terms: is a autoimmune disease; is a Cytomegalovirus Infections; is a T-Lymphocytopenia
